3,4-dihydroxybenzoate biosynthesis in Aspergillus caelatus

Class: Aromatic compound metabolism. Proteins placed by automatic annotation (unreviewed entries).

Sub-pathway: 3,4-dihydroxybenzoate from 3-dehydroquinate
Step 1 of 2: 3-dehydroquinate dehydratase (EC 4.2.1.10). Genes: qutE (BDV27DRAFT_171018, A0A5N7A8S7), qutE (BDV27DRAFT_154152, A0A5N7AGU2)
  3-dehydroquinate = 3-dehydroshikimate + H2O [RHEA:21096]
